UDP-alpha-D-glucuronate biosynthesis in Vibrio aerogenes CECT 7868

Class: Nucleotide-sugar biosynthesis. Proteins placed by automatic annotation (unreviewed entries).

Sub-pathway: UDP-alpha-D-glucuronate from UDP-alpha-D-glucose
Step 1 of 1: UDP-glucose 6-dehydrogenase (EC 1.1.1.22). Genes: ugd (VA7868_02575, A0A1M5ZD13)
  UDP-alpha-D-glucose + 2 NAD(+) + H2O = UDP-alpha-D-glucuronate + 2 NADH + 3 H(+) [RHEA:23596]
